Organism: Sulfuritalea hydrogenivorans sk43H. Proteins placed by automatic annotation (unreviewed entries).

Sub-pathway: isopentenyl diphosphate from 1-deoxy-D-xylulose 5-phosphate
Step 1 of 6: 1-deoxy-D-xylulose-5-phosphate reductoisomerase (EC 1.1.1.267). Genes: dxr (SUTH_02269, W0SFL9)
  2-C-methyl-D-erythritol 4-phosphate + NADP(+) = 1-deoxy-D-xylulose 5-phosphate + NADPH + H(+) [RHEA:13717]
Step 2 of 6: 2-C-methyl-D-erythritol 4-phosphate cytidylyltransferase (EC 2.7.7.60). Genes: ispD (SUTH_01774, W0SEV0)
  2-C-methyl-D-erythritol 4-phosphate + CTP + H(+) = 4-CDP-2-C-methyl-D-erythritol + diphosphate [RHEA:13429]
Step 3 of 6: 4-(cytidine 5'-diphospho)-2-C-methyl-D-erythritol kinase (EC 2.7.1.148). Genes: ispE (SUTH_03309, W0SI21)
  4-CDP-2-C-methyl-D-erythritol + ATP = 4-CDP-2-C-methyl-D-erythritol 2-phosphate + ADP + H(+) [RHEA:18437]
Step 4 of 6: 2-C-methyl-D-erythritol 2,4-cyclodiphosphate synthase (EC 4.6.1.12). Genes: ispF (SUTH_01775, W0SF23)
  4-CDP-2-C-methyl-D-erythritol 2-phosphate = 2-C-methyl-D-erythritol 2,4-cyclic diphosphate + CMP [RHEA:23864]
Step 5 of 6: (E)-4-hydroxy-3-methylbut-2-enyl-diphosphate synthase (flavodoxin) (EC 1.17.7.3). Genes: ispG (SUTH_01059, W0SDL3)
  (2E)-4-hydroxy-3-methylbut-2-enyl diphosphate + oxidized [flavodoxin] + H2O + 2 H(+) = 2-C-methyl-D-erythritol 2,4-cyclic diphosphate + reduced [flavodoxin] [RHEA:43604]
Step 6 of 6: 4-hydroxy-3-methylbut-2-enyl diphosphate reductase (EC 1.17.7.4). Genes: ispH (SUTH_00828, W0SC64)
  dimethylallyl diphosphate + 2 oxidized [2Fe-2S]-[ferredoxin] + H2O = (2E)-4-hydroxy-3-methylbut-2-enyl diphosphate + 2 reduced [2Fe-2S]-[ferredoxin] + 2 H(+) [RHEA:24825]
  isopentenyl diphosphate + 2 oxidized [2Fe-2S]-[ferredoxin] + H2O = (2E)-4-hydroxy-3-methylbut-2-enyl diphosphate + 2 reduced [2Fe-2S]-[ferredoxin] + 2 H(+) [RHEA:24488]

Pathway: isopentenyl diphosphate biosynthesis via DXP pathway (isoprenoid biosynthesis) in Sulfuritalea hydrogenivorans sk43H.
